Fluorobenzoate degradation - Phycicoccus endophyticus
KEGG pathway pei00364
Organism: Phycicoccus endophyticus (Prokaryotes > Bacteria > Actinomycetota > Phycicoccus)
Projected from a reference pathway through KEGG orthologs, so not all of it need apply to this organism.
Class: Metabolism > Xenobiotics biodegradation and metabolism

Reactions:
  5-Fluoromuconolactone => 2-Maleylacetate. 5-Fluoromuconolactone + H2O <=> 2-Maleylacetate + Hydrofluoric acid (R08120, EC 3.1.1.45). Catalysed by carboxymethylenebutenolidase: H9L10_14095.
  4-Fluoromuconolactone => 2-Maleylacetate. 4-Fluoromuconolactone + H2O <=> 2-Maleylacetate + Hydrofluoric acid (R08121, EC 3.1.1.45). Catalysed by carboxymethylenebutenolidase: H9L10_14095.
